Menaquinone biosynthesis in Mangrovibacter plantisponsor

Class: Quinol/quinone metabolism. Proteins placed by automatic annotation (unreviewed entries).

Sub-pathway: menaquinol from 1,4-dihydroxy-2-naphthoate
Step 1 of 2: 1,4-dihydroxy-2-naphthoate polyprenyltransferase (EC 2.5.1.74). Genes: menA (DES37_11326, A0A317PX43)
  an all-trans-polyprenyl diphosphate + 1,4-dihydroxy-2-naphthoate + H(+) = a 2-demethylmenaquinol + CO2 + diphosphate [RHEA:26478]
Step 2 of 2: demethylmenaquinone methyltransferase (EC 2.1.1.163); 2-methoxy-6-polyprenyl-1,4-benzoquinol methylase (EC 2.1.1.201). Genes: ubiE (DES37_11967, A0A317PNE4)
  a 2-demethylmenaquinol + S-adenosyl-L-methionine = a menaquinol + S-adenosyl-L-homocysteine + H(+) [RHEA:42640]
  a 2-methoxy-6-(all-trans-polyprenyl)benzene-1,4-diol + S-adenosyl-L-methionine = a 5-methoxy-2-methyl-3-(all-trans-polyprenyl)benzene-1,4-diol + S-adenosyl-L-homocysteine + H(+) [RHEA:28286]

Not placed at a step:
Member: o-succinylbenzoate synthase (EC 4.2.1.113). Genes: menC (DES37_105262, A0A317Q689)
  (1R,6R)-6-hydroxy-2-succinyl-cyclohexa-2,4-diene-1-carboxylate = 2-succinylbenzoate + H2O [RHEA:10196]
Member: isochorismate synthase (EC 5.4.4.2). Genes: menF (DES37_105258, A0A317Q3P0)
  chorismate = isochorismate [RHEA:18985]
Member: 2-succinyl-5-enolpyruvyl-6-hydroxy-3-cyclohexene-1-carboxylic-acid synthase (EC 2.2.1.9). Genes: menD (DES37_105259, A0A317Q2E9)
  isochorismate + 2-oxoglutarate + H(+) = 5-enolpyruvoyl-6-hydroxy-2-succinyl-cyclohex-3-ene-1-carboxylate + CO2 [RHEA:25593]
Member: 2-succinyl-6-hydroxy-2,4-cyclohexadiene-1-carboxylate synthase (EC 4.2.99.20). Genes: menH (DES37_105260, A0A317Q0G4)
  5-enolpyruvoyl-6-hydroxy-2-succinyl-cyclohex-3-ene-1-carboxylate = (1R,6R)-6-hydroxy-2-succinyl-cyclohexa-2,4-diene-1-carboxylate + pyruvate [RHEA:25597]
Member: 1,4-dihydroxy-2-naphthoyl-CoA hydrolase (EC 3.1.2.28). Genes: menI (DES37_11256, A0A317PZT2)
  1,4-dihydroxy-2-naphthoyl-CoA + H2O = 1,4-dihydroxy-2-naphthoate + CoA + H(+) [RHEA:26309]
Member: 1,4-dihydroxy-2-naphthoyl-CoA synthase (EC 4.1.3.36). Genes: menB (DES37_105261, A0A317Q290)
  2-succinylbenzoyl-CoA + H(+) = 1,4-dihydroxy-2-naphthoyl-CoA + H2O [RHEA:26562]
